Organism: Drosophila erecta. Proteins placed by automatic annotation (unreviewed entries).

Sub-pathway: glutaryl-CoA from L-lysine
Step 1 of 6: saccharopine dehydrogenase (NADP(+), L-lysine-forming) (EC 1.5.1.8); saccharopine dehydrogenase (NAD(+), L-glutamate-forming) (EC 1.5.1.9). Genes: Dere\GG23507 (Dere_GG23507, B3N6N9)
  L-saccharopine + NADP(+) + H2O = L-lysine + 2-oxoglutarate + NADPH + H(+) [RHEA:19373]
  L-saccharopine + NAD(+) + H2O = (S)-2-amino-6-oxohexanoate + L-glutamate + NADH + H(+) [RHEA:24520]

Not placed at a step:
Other members. Genes: Dere\GG18067 (Dere_GG18067, B3NZG2)

Pathway: L-lysine degradation via saccharopine pathway (amino-acid degradation) in Drosophila erecta.
